One subsystem of AGORA2 Alloiococcus otitis ATCC 51267, a genome-scale metabolic model of Alloiococcus otitis ATCC 51267, version 2.01: 19 reactions and 14 genes.

1. Deoxyribokinase, EC 2.7.1.15
   ATP + 2-deoxy-D-ribose -> 2-deoxy-D-ribose 5-phosphate(2-) + ADP + proton  (cytosol)
   Genes: HMPREF9698_RS07600

2. 2-Deoxy-D-ribose-5-phosphate acetaldehyde-lyase, EC 4.1.2.4
   2-deoxy-D-ribose 5-phosphate(2-) <-> Acetaldehyde + Glyceraldehyde 3-phosphate  (cytosol)
   Genes: HMPREF9698_RS01755

3. 2-dehydro-3-deoxy-D-gluconate-6-phosphate, EC 4.1.2.14
   2-Dehydro-3-deoxy-D-gluconate 6-phosphate <-> Glyceraldehyde 3-phosphate + Pyruvate  (cytosol)
   Genes: HMPREF9698_RS03065 and HMPREF9698_RS03065

4. Transaldolase, EC 2.2.1.2
   Glyceraldehyde 3-phosphate + Sedoheptulose 7-phosphate <-> D-Erythrose 4-phosphate + D-Fructose 6-phosphate  (cytosol)
   Genes: HMPREF9698_RS03365

5. Sedoheptulose 1,7-bisphosphate D-glyceraldehyde-3-phosphate-lyase, EC 4.1.2.13
   Sedoheptulose 1,7-bisphosphate <-> Dihydroxyacetone phosphate + D-Erythrose 4-phosphate  (cytosol)
   Genes: HMPREF9698_RS04705

6. Transketolase, EC 2.2.1.1
   D-Erythrose 4-phosphate + D-xylulose 5-phosphate(2-) <-> D-Fructose 6-phosphate + Glyceraldehyde 3-phosphate  (cytosol)
   Genes: HMPREF9698_RS01565

7. Transketolase, EC 2.2.1.1
   alpha-D-Ribose 5-phosphate + D-xylulose 5-phosphate(2-) <-> Glyceraldehyde 3-phosphate + Sedoheptulose 7-phosphate  (cytosol)
   Genes: HMPREF9698_RS01565

8. ATPSedoheptulose 7-phosphate 1-phosphotransferase, EC 2.7.1.11
   ATP + Sedoheptulose 7-phosphate -> ADP + proton + Sedoheptulose 1,7-bisphosphate  (cytosol)
   Genes: HMPREF9698_RS01380

9. 2-Deoxy-D-Ribose 1-Phosphate 1, 5-Phosphomutase Ec:5.4.2.7
   2-Deoxy-D-ribose 1-phosphate <-> 2-deoxy-D-ribose 5-phosphate(2-)  (cytosol)
   Genes: HMPREF9698_RS01405

10. beta-D-Glucose-6-phosphateNADP+ 1-oxoreductase, EC 1.1.1.49
   beta-D-glucose 6-phosphate + Nicotinamide adenine dinucleotide phosphate <-> 6-phospho-D-glucono-1,5-lactone + proton + Nicotinamide adenine dinucleotide phosphate - reduced  (cytosol)
   Genes: HMPREF9698_RS01840

11. 6-Phosphogluconolactonase, EC 3.1.1.31
   6-phospho-D-glucono-1,5-lactone + Water -> 6-Phospho-D-gluconate + proton  (cytosol)
   Genes: HMPREF9698_RS05380

12. Phosphogluconate Dehydrogenase, EC 1.1.1.351, 1.1.1.44
   6-Phospho-D-gluconate + Nicotinamide adenine dinucleotide phosphate -> Carbon dioxide + Nicotinamide adenine dinucleotide phosphate - reduced + D-ribulose 5-phosphate(2-)  (cytosol)
   Genes: HMPREF9698_RS07325

13. Ribulose 5-Phosphate 3-Epimerase, EC 5.1.3.1
   D-ribulose 5-phosphate(2-) <-> D-xylulose 5-phosphate(2-)  (cytosol)
   Genes: HMPREF9698_RS01295

14. Ribose-5-Phosphate Isomerase, EC 5.3.1.6
   alpha-D-Ribose 5-phosphate <-> D-ribulose 5-phosphate(2-)  (cytosol)
   Genes: HMPREF9698_RS06420

15. phosphogluconate dehydrogenase, NAD-dependent
   6-Phospho-D-gluconate + Nicotinamide adenine dinucleotide -> Carbon dioxide + Nicotinamide adenine dinucleotide - reduced + D-ribulose 5-phosphate(2-)  (cytosol)
   Genes: HMPREF9698_RS07325

16. glucose 6-phosphate dehydrogenase
   D-Glucose 6-phosphate + Nicotinamide adenine dinucleotide phosphate -> 6-phospho-D-glucono-1,5-lactone + proton + Nicotinamide adenine dinucleotide phosphate - reduced  (cytosol)
   Genes: HMPREF9698_RS01840

17. Phosphopentomutase, EC 5.4.2.-, 5.4.2.2, 5.4.2.7
   alpha-D-Ribose 1-phosphate <-> alpha-D-Ribose 5-phosphate  (cytosol)
   Genes: HMPREF9698_RS01405

18. Phosphoribosylpyrophosphate Synthetase, EC 2.7.6.1
   ATP + alpha-D-Ribose 5-phosphate <-> AMP + proton + 5-Phospho-alpha-D-ribose 1-diphosphate  (cytosol)
   Genes: HMPREF9698_RS08055

19. Ribokinase, EC 2.7.1.15
   ATP + D-ribose -> ADP + proton + alpha-D-Ribose 5-phosphate  (cytosol)
   Genes: HMPREF9698_RS07600

Subsystem: Pentose phosphate pathway